Organism: Bremerella volcania. Proteins placed by automatic annotation (unreviewed entries).

Other members. Genes: punA_1 (Pan97_05430, A0A518C2V7), punA_2 (Pan97_05440, A0A518C2W7)

Pathway: purine nucleoside salvage (purine metabolism) in Bremerella volcania.
